Cadherin signaling - Indicator indicator (greater honeyguide)
KEGG pathway iin04519
Organism: Indicator indicator (greater honeyguide) (Eukaryotes > Animals > Birds > other Telluraves)
The steps and any description are KEGG's general ones. This genome's genes are matched to them by orthology.
Only part of this genome's gene assignments is listed here.

Interactions and regulation (reference wiring, genes placed by orthology)
Key: -> activation, -| inhibition, => induced expression, =| repressed expression, --- binding, -+- dissociation, ..> indirect effect, -/- lost interaction, ... state change.
the complex of ABI2 + BRK1 + CYFIP1/CYFIP2 -> ARPC5 group (ARPC5, ARPC5L, ARPC4, ARPC1B, ARPC1A, ACTR3, ACTR3B, ACTR2, ARPC2, 128969387 [ARPC5])
ARPC5 group -> ACTB/ACTG1/128972381 [ACTB_G1]
WNT16 group (WNT16, WNT4, WNT1, WNT2B, WNT2, WNT5B, WNT5A, WNT6, WNT10A, WNT11, 128972592 [WNT11]) -> the complex of LRP5/LRP6 + FZD10 group (FZD10, FZD9, FZD2, FZD5, FZD8, FZD3, FZD7, FZD1, FZD4, FZD6)
the complex of LRP5/LRP6 + FZD10 group -> DVL3/DVL1
DVL3/DVL1 -| the complex of GSK3B + AXIN1/AXIN2 + APC/APC2
CDH4 group (CDH4, CDH5, CDH11, CDH12, CDH15, CDH23, 128973247 [CDH3]) -+- CTNND1/CTNND2; CTNNB1
CTNND1/CTNND2 -> VAV3/VAV2
CTNND1/CTNND2 -| RHOA
VAV3/VAV2 -> CDC42; RAC2
RHOA -> ROCK1/ROCK2
ROCK1/ROCK2 -> CHUK/IKBKB (indirect effect)
CHUK/IKBKB phosphorylates NFKBIA
NFKBIA -+- NFKB1
CTNNB1 -> CTNNB1 (indirect effect)
CTNNB1 -+- CTNNA3/CTNNA1/CTNNA2
CTNNB1 -> the complex of TCF7 + EP300/CREBBP
CTNNA3/CTNNA1/CTNNA2 -| CHUK/IKBKB
GSK3B -| CTNNB1 (phosphorylation)
128973117 [PCDHA] -| PTK2B; PTK2
PTK2B -| RAC2
PTK2B -| GSK3B (phosphorylation)
AXIN1/AXIN2 -> the complex of GSK3B + APC/APC2 + CSNK1A1
CDH4 group --- CTNNB1; JUP; CTNND1/CTNND2
CDH4 group -> EGFR/ERBB2; FGFR1; FLT4/KDR; IGF1R; PDGFRA/PDGFRB
JUP --- CTNNA3/CTNNA1/CTNNA2
CTNNA3/CTNNA1/CTNNA2 --- LIMD1/WTIP; ACTB/ACTG1/128972381 [ACTB_G1]; AFDN/VCL/ACTN1
CTNNA3/CTNNA1/CTNNA2 -> NF2/128977014 [NF2]
LIMD1/WTIP -> WWTR1 (indirect effect)
LIMD1/WTIP -| LATS2/LATS1
LATS2/LATS1 -| WWTR1 (phosphorylation)
AFDN/VCL/ACTN1 --- ACTB/ACTG1/128972381 [ACTB_G1]
CTNNB1 --- CTNNA3/CTNNA1/CTNNA2
NF2/128977014 [NF2] -> SAV1
SAV1 -> LATS2/LATS1 (phosphorylation)
PCDH9 group (PCDH9, PCDH7, PCDH20, PCDH11X, PCDH1) -| PPP1CA/PPP1CC/PPP1CB; CTNNB1
PCDH19 -> the complex of GSK3B + APC/APC2 + CSNK1A1 (indirect effect)
TAOK3/TAOK1 -> MAP2K3 (phosphorylation)
MAP2K3 -> MAPK14 group (MAPK14, MAPK13, MAPK12, MAPK11) (phosphorylation)
MAPK14 group -> TAOK3/TAOK1
EGFR/ERBB2 -> RRAS2 group (RRAS2, MRAS, KRAS, NRAS) (indirect effect)
RRAS2 group -> RAF1
RAF1 -> MAP2K1/MAP2K2 (phosphorylation)
MAP2K1/MAP2K2 -> MAPK1 (phosphorylation)
PCDH19 --- GABRA5 group (GABRA5, GABRA4, GABRA2, GABRA3, GABRA1, GABRA6, GABRB3, GABRB2, GABRD, GABRG1, GABRG2, GABRG3, GABRP, 128967879 [GABRP], 128972454 [GABRQ]); the complex of ABI2 + BRK1 + CYFIP1/CYFIP2
the complex of ABI2 + BRK1 + CYFIP1/CYFIP2 -> ARPC5 group
ACTB/ACTG1/128972381 [ACTB_G1] -> GABRA5 group (indirect effect)
SHOC2 -> RRAS2 group
CDH23 --- USH1C/USH1G
USH1C/USH1G --- MYO7A
WNT16 group -> the complex of LRP5/LRP6 + FZD10 group
the complex of LRP5/LRP6 + FZD10 group -> CTNNB1 (indirect effect)
CTNNB1 -> the complex of TCF7 + EP300/CREBBP
JUP -| CTNNB1
the complex of PKP3 + DSP + JUP --- DES
FAT4 --- AMOTL1/AMOTL2; the complex of MPDZ + PALS1; ATN1
CELSR3/CELSR1 --- the complex of CELSR3/CELSR1 + VANGL1/VANGL2
VANGL1/VANGL2 -> PRICKLE2/PRICKLE1
WNT5B group (WNT5B, WNT5A, WNT11, 128972592 [WNT11]) -> the complex of CELSR3/CELSR1 + FZD10 group
the complex of CELSR3/CELSR1 + FZD10 group -> the complex of DVL3/DVL1 + ANKRD6
the complex of DVL3/DVL1 + ANKRD6 -> DAAM2/DAAM1
the complex of DVL3/DVL1 + ANKRD6 -> RAC2 (indirect effect)
DAAM2/DAAM1 -+- RHOA
RHOA -> MAPK8/MAPK9/MAPK10 (indirect effect)
RAC2 -> MAPK8/MAPK9/MAPK10 (indirect effect)

Genes
WNT2B (128978193): wingless-type MMTV integration site family, member 2 [K00182]
WNT2 (128980832): wingless-type MMTV integration site family, member 2 [K00182]
WNT4 (128977527): wingless-type MMTV integration site family, member 4 [K00408]
WNT5B (128971118): wingless-type MMTV integration site family, member 5 [K00444]
WNT5A (128971599): wingless-type MMTV integration site family, member 5 [K00444]
WNT6 (128967140): wingless-type MMTV integration site family, member 6 [K00445]
WNT10A (128967000): wingless-type MMTV integration site family, member 10 [K01357]
WNT11 (128971639): wingless-type MMTV integration site family, member 11 [K01384]
128972592: wingless-type MMTV integration site family, member 11 [K01384]
WNT16 (128981053): wingless-type MMTV integration site family, member 16 [K01558]
APC (128979625): adenomatosis polyposis coli protein [K02085]
APC2 (128980208): adenomatosis polyposis coli protein [K02085]
CTNNB1 (128970032): catenin beta 1 [K02105]
AXIN1 (128974437): axin 1 [K02157]
FZD2 (128978459): frizzled 2 [K02235]
FZD3 (128968812): frizzled 3 [K02329]
DVL3 (128970627): segment polarity protein dishevelled [K02353]
DVL1 (128977382): segment polarity protein dishevelled [K02353]
FZD4 (128980868): frizzled 4 [K02354]
FZD5 (128967293): frizzled 5/8 [K02375]
FZD8 (128973821): frizzled 5/8 [K02375]
FZD6 (128970231): frizzled 6 [K02376]
FZD7 (128966880): frizzled 1/7 [K02432]
FZD1 (128969806): frizzled 1/7 [K02432]
NFKB1 (128968703): nuclear factor NF-kappa-B p105 subunit [K02580]
TCF7 (128973197): transcription factor 7 [K02620]
FZD10 (128975632): frizzled 9/10 [K02842]
FZD9 (128976783): frizzled 9/10 [K02842]
LRP5 (128973849): low density lipoprotein receptor-related protein 5/6 [K03068]
LRP6 (128981242): low density lipoprotein receptor-related protein 5/6 [K03068]
GSK3B (128981580): glycogen synthase kinase 3 beta [K03083; EC 2.7.11.26]
WNT1 (128979001): wingless-type MMTV integration site family, member 1 [K03209]
EGFR (128969919): epidermal growth factor receptor [K04361; EC 2.7.10.1]
FGFR1 (128978671): fibroblast growth factor receptor 1 [K04362; EC 2.7.10.1]
PDGFRA (128968399): platelet-derived growth factor receptor alpha [K04363; EC 2.7.10.1]
RAF1 (128971760): RAF proto-oncogene serine/threonine-protein kinase [K04366; EC 2.7.11.1]
MAP2K1 (128972032): mitogen-activated protein kinase kinase 1 [K04368; EC 2.7.12.2]
MAP2K2 (128978293): mitogen-activated protein kinase kinase 2 [K04369; EC 2.7.12.2]
MAPK1 (128975794): mitogen-activated protein kinase 1/3 [K04371; EC 2.7.11.24]
AXIN2 (128976558): axin 2 [K04385]
CDC42 (128977446): cell division control protein 42 [K04393]
TAOK3 (128975757): thousand and one amino acid protein kinase [K04429; EC 2.7.11.1]
TAOK1 (128977020): thousand and one amino acid protein kinase [K04429; EC 2.7.11.1]
MAP2K3 (128974429): mitogen-activated protein kinase kinase 3 [K04432; EC 2.7.12.2]
MAPK8 (128968118): mitogen-activated protein kinase 8/9/10 (c-Jun N-terminal kinase) [K04440; EC 2.7.11.24]
MAPK9 (128973042): mitogen-activated protein kinase 8/9/10 (c-Jun N-terminal kinase) [K04440; EC 2.7.11.24]
MAPK10 (128975485): mitogen-activated protein kinase 8/9/10 (c-Jun N-terminal kinase) [K04440; EC 2.7.11.24]
MAPK14 (128978007): p38 MAP kinase [K04441; EC 2.7.11.24]
MAPK13 (128978008): p38 MAP kinase [K04441; EC 2.7.11.24]
MAPK12 (128980824): p38 MAP kinase [K04441; EC 2.7.11.24]
MAPK11 (128981209): p38 MAP kinase [K04441; EC 2.7.11.24]
CHUK (128980274): inhibitor of nuclear factor kappa-B kinase subunit alpha [K04467; EC 2.7.11.10]
EP300 (128971475): E1A/CREB-binding protein [K04498; EC 2.3.1.48]
CREBBP (128974665): E1A/CREB-binding protein [K04498; EC 2.3.1.48]
PSEN1 (128981412): presenilin 1 [K04505; EC 3.4.23.-]
VANGL1 (128969893): vang-like [K04510]
VANGL2 (128980116): vang-like [K04510]
PRICKLE2 (128971767): prickle [K04511]
PRICKLE1 (128981250): prickle [K04511]
DAAM2 (128977282): dishevelled associated activator of morphogenesis [K04512]
DAAM1 (128981839): dishevelled associated activator of morphogenesis [K04512]
RHOA (128971817): Ras homolog gene family, member A [K04513]
ROCK1 (128977259): Rho-associated protein kinase 1 [K04514; EC 2.7.11.39]
PSEN2 (128977430): presenilin 2 [K04522; EC 3.4.23.-]
CELSR1 (128980883): cadherin EGF LAG seven-pass G-type receptor 1 [K04600]
CELSR3 (128971808): cadherin EGF LAG seven-pass G-type receptor 3 [K04602]
NFKBIA (128981397): NF-kappa-B inhibitor alpha [K04734]
128973714: voltage-gated sodium channel type V alpha [K04838]
SCN2B (128977839): voltage-gated sodium channel type II beta [K04846]
SCN4B (128977840): voltage-gated sodium channel type IV beta [K04848]
ERBB2 (128978813): receptor tyrosine-protein kinase erbB-2 [K05083; EC 2.7.10.1]
IGF1R (128972387): insulin-like growth factor 1 receptor [K05087; EC 2.7.10.1]
PDGFRB (128972790): platelet-derived growth factor receptor beta [K05089; EC 2.7.10.1]
FLT4 (128973139): FMS-like tyrosine kinase 4 [K05097; EC 2.7.10.1]
KDR (128968713): kinase insert domain protein receptor [K05098; EC 2.7.10.1]
RYK (128970610): RYK receptor-like tyrosine kinase [K05128; EC 2.7.10.1]
GABRA5 (128967582): gamma-aminobutyric acid receptor subunit alpha [K05175]
GABRA4 (128968698): gamma-aminobutyric acid receptor subunit alpha [K05175]
GABRA2 (128968706): gamma-aminobutyric acid receptor subunit alpha [K05175]
GABRA3 (128972707): gamma-aminobutyric acid receptor subunit alpha [K05175]
GABRA1 (128973170): gamma-aminobutyric acid receptor subunit alpha [K05175]
GABRA6 (128973171): gamma-aminobutyric acid receptor subunit alpha [K05175]
GABRB3 (128967559): gamma-aminobutyric acid receptor subunit beta [K05181]
GABRB2 (128972789): gamma-aminobutyric acid receptor subunit beta [K05181]
GABRD (128977383): gamma-aminobutyric acid receptor subunit delta [K05184]
GABRG1 (128968372): gamma-aminobutyric acid receptor subunit gamma [K05186]
GABRG2 (128973172): gamma-aminobutyric acid receptor subunit gamma [K05186]
GABRG3 (128980646): gamma-aminobutyric acid receptor subunit gamma [K05186]
128967879: gamma-aminobutyric acid receptor subunit pi [K05189]
GABRP (128972968): gamma-aminobutyric acid receptor subunit pi [K05189]
128972454: gamma-aminobutyric acid receptor subunit theta [K05192]
ATN1 (128971287): atrophin-1 (dentatorubral-pallidoluysian atrophy protein) [K05626]
CTNND1 (128973857): catenin (cadherin-associated protein), delta 1 [K05690]
CTNNA3 (128968270): catenin alpha [K05691]
CTNNA1 (128973019): catenin alpha [K05691]
CTNNA2 (128974873): catenin alpha [K05691]
128972381: actin beta/gamma 1 [K05692]
ACTB (128974445): actin beta/gamma 1 [K05692]
ACTG1 (128976555): actin beta/gamma 1 [K05692]
ACTN1 (128981483): actinin alpha 1/4 [K05699]
VCL (128967822): vinculin [K05700]
AFDN (128980663): afadin [K05702]
PTK2 (128970461): focal adhesion kinase 1 [K05725; EC 2.7.10.2]
VAV3 (128969237): guanine nucleotide exchange factor VAV [K05730]
VAV2 (128976133): guanine nucleotide exchange factor VAV [K05730]
ENAH (128979152): enabled [K05746]
CYFIP1 (128969631): cytoplasmic FMR1 interacting protein [K05749]
CYFIP2 (128973110): cytoplasmic FMR1 interacting protein [K05749]
ABI2 (128966869): abl interactor 2 [K05751]
BRK1 (128971798): chromosome 3 open reading frame 10 [K05752]
ARPC5 (128969349): actin related protein 2/3 complex, subunit 5 [K05754]
128969387: actin related protein 2/3 complex, subunit 5 [K05754]
ARPC5L (128976257): actin related protein 2/3 complex, subunit 5 [K05754]
ARPC4 (128971920): actin related protein 2/3 complex, subunit 4 [K05755]
ARPC1B (128974345): actin related protein 2/3 complex, subunit 1A/1B [K05757]
ARPC1A (128974351): actin related protein 2/3 complex, subunit 1A/1B [K05757]
ARPC2 (128967324): actin related protein 2/3 complex, subunit 2 [K05758]
PTK2B (128969122): focal adhesion kinase 2 [K05871; EC 2.7.10.2]
PALS1 (128981572): MAGUK p55 subfamily member 5 [K06091]
MPDZ (128979849): multiple PDZ domain protein [K06095]
AMOTL1 (128968926): angiomotin like [K06104]
AMOTL2 (128970675): angiomotin like [K06104]
NCSTN (128980100): nicastrin [K06171]
APH1A (128978944): gamma-secretase subunit APH-1 [K06172]
128979461: gamma-secretase subunit APH-1 [K06172]
PPP1CA (128974164): serine/threonine-protein phosphatase PP1 catalytic subunit [K06269; EC 3.1.3.16]
PPP1CC (128975874): serine/threonine-protein phosphatase PP1 catalytic subunit [K06269; EC 3.1.3.16]
PPP1CB (128980717): serine/threonine-protein phosphatase PP1 catalytic subunit [K06269; EC 3.1.3.16]
CDH5 (128973217): cadherin 5, type 2, VE-cadherin [K06533]
YWHAE (128977036): 14-3-3 protein epsilon [K06630]
ADAM10 (128972409): disintegrin and metalloproteinase domain-containing protein 10 [K06704; EC 3.4.24.81]
128973247: cadherin 3, type 1, P-cadherin [K06796]
CDH4 (128975010): cadherin 4, type 1, R-cadherin [K06797]
CDH11 (128973429): cadherin 11, type 2, OB-cadherin [K06803]
CDH12 (128967612): cadherin 12, type 2, N-cadherin 2 [K06804]
CDH15 (128973236): cadherin 15, M-cadherin [K06809]
CDH23 (128968083): cadherin 23 [K06813]
IKBKB (128978726): inhibitor of nuclear factor kappa-B kinase subunit beta [K07209; EC 2.7.11.10]
GJA1 (128976066): gap junction alpha-1 protein [K07372]
DES (128967304): desmin [K07610]
KRAS (128971257): GTPase KRas [K07827]
NRAS (128978118): GTPase NRas [K07828]
RRAS2 (128974160): Ras-related protein R-Ras2 [K07830]
MRAS (128967361): Ras-related protein M-Ras [K07831]
RAC2 (128971327): Ras-related C3 botulinum toxin substrate 2 [K07860]
LATS2 (128974350): serine/threonine-protein kinase LATS1/2 [K08791; EC 2.7.11.1]
LATS1 (128980791): serine/threonine-protein kinase LATS1/2 [K08791; EC 2.7.11.1]
CSNK1A1 (128973114): casein kinase 1, alpha [K08957; EC 2.7.11.1]
JUP (128978828): junction plakoglobin [K10056]
MYO7A (128972116): myosin VIIa [K10359]
DSP (128967446): desmoplakin [K10381]
YWHAQ (128968952): 14-3-3 protein beta/theta/zeta [K16197]
YWHAZ (128970445): 14-3-3 protein beta/theta/zeta [K16197]
YWHAB (128975289): 14-3-3 protein beta/theta/zeta [K16197]
YWHAH (128975565): 14-3-3 protein gamma/eta [K16198]
YWHAG (128976781): 14-3-3 protein gamma/eta [K16198]
128973117: protocadherin alpha [K16493]
PCDH9 (128968242): protocadherin delta 1 [K16498]
PCDH7 (128968588): protocadherin delta 1 [K16498]
PCDH20 (128972400): protocadherin delta 1 [K16498]
PCDH11X (128972486): protocadherin delta 1 [K16498]
PCDH1 (128973031): protocadherin delta 1 [K16498]
FAT4 (128975434): protocadherin Fat 4 [K16669]
LIMD1 (128970043): LIM domain-containing protein [K16682]
WTIP (128973495): LIM domain-containing protein [K16682]
NF2 (128975897): merlin [K16684]
128977014: merlin [K16684]
SAV1 (128981850): scaffold protein salvador [K16686]
WWTR1 (128970596): WW domain-containing transcription regulator protein 1 [K16820]
ACTR2 (128968988): actin-related protein 2 [K17260]
ROCK2 (128969016): Rho-associated protein kinase 2 [K17388; EC 2.7.11.39]
ACTR3 (128967374): actin-related protein 3 [K18584]
ACTR3B (128973640): actin-related protein 3 [K18584]
SHOC2 (128968075): leucine-rich repeat protein SHOC2 [K19613]
ANKRD6 (128978484): ankyrin repeat domain-containing protein 6 [K21435]
USH1C (128974205): harmonin [K21877]
USH1G (128976650): Usher syndrome type-1G protein [K21878]
TMC2 (128970096): transmembrane channel-like protein [K21988]
TMC3 (128972207): transmembrane channel-like protein [K21988]
TMC7 (128974640): transmembrane channel-like protein [K21988]
TMC1 (128979621): transmembrane channel-like protein [K21988]
CTNND2 (128967711): catenin delta-2 [K23491]
CIB2 (128972237): calcium and integrin-binding protein 2 [K23837]
LHFPL4 (128971865): LHFPL tetraspan subfamily member protein [K23893]
LHFPL6 (128972805): LHFPL tetraspan subfamily member protein [K23893]
LHFPL5 (128978051): LHFPL tetraspan subfamily member protein [K23893]
LHFPL2 (128979784): LHFPL tetraspan subfamily member protein [K23893]
LHFPL3 (128981081): LHFPL tetraspan subfamily member protein [K23893]
TMIE (128973606): transmembrane inner ear expressed protein [K23907]
PCDH19 (128972580): protocadherin-19, delta 2 [K28837]
PKP3 (128973871): plakophilin 3 [K28841]
